Adenosylcobalamin biosynthesis in Pseudomonas syringae pv. coryli

Class: Cofactor biosynthesis. Proteins placed by automatic annotation (unreviewed entries).

Sub-pathway: cob(II)yrinate a,c-diamide from sirohydrochlorin (anaerobic route)
Step 6 of 10: cobalt-precorrin-5B (C(1))-methyltransferase (EC 2.1.1.195). Genes: cbiD (ALO75_00056, A0A0P9NML6)
  Co-precorrin-5B + S-adenosyl-L-methionine = Co-precorrin-6A + S-adenosyl-L-homocysteine [RHEA:26285]

Sub-pathway: precorrin-2 from uroporphyrinogen III
Step 1 of 1: uroporphyrinogen-III C-methyltransferase (EC 2.1.1.107); precorrin-2 dehydrogenase (EC 1.3.1.76); sirohydrochlorin ferrochelatase (EC 4.99.1.4). Genes: cysG (ALO75_00073, A0A0P9TCY9)
  uroporphyrinogen III + 2 S-adenosyl-L-methionine = precorrin-2 + 2 S-adenosyl-L-homocysteine + H(+) [RHEA:32459]
  precorrin-2 + NAD(+) = sirohydrochlorin + NADH + 2 H(+) [RHEA:15613]
  siroheme + 2 H(+) = sirohydrochlorin + Fe(2+) [RHEA:24360]

Sub-pathway: cob(II)yrinate a,c-diamide from precorrin-2 (aerobic route)
Step 1 of 10: precorrin-2 C(20)-methyltransferase (EC 2.1.1.130). Genes: ALO75_00727 (A0A0P9P359)
  precorrin-2 + S-adenosyl-L-methionine = precorrin-3A + S-adenosyl-L-homocysteine + H(+) [RHEA:16841]
Step 9 of 10: hydrogenobyrinic acid a,c-diamide synthase (glutamine-hydrolyzing) (EC 6.3.5.9). Genes: cobB (ALO75_03177, A0A0P9QBB7)
  hydrogenobyrinate + 2 L-glutamine + 2 ATP + 2 H2O = hydrogenobyrinate a,c-diamide + 2 L-glutamate + 2 ADP + 2 phosphate + 2 H(+) [RHEA:12544]

Sub-pathway: adenosylcobalamin from cob(II)yrinate a,c-diamide
Step 2 of 7: corrinoid adenosyltransferase (EC 2.5.1.17). Genes: ALO75_00573 (A0A0P9MX36), ALO75_03178 (A0A0P9PLK7)
  2 cob(II)yrinate a,c diamide + reduced [electron-transfer flavoprotein] + 2 ATP = 2 adenosylcob(III)yrinate a,c-diamide + 2 triphosphate + oxidized [electron-transfer flavoprotein] + 3 H(+) [RHEA:11528]
  2 cob(II)alamin + reduced [electron-transfer flavoprotein] + 2 ATP = 2 adenosylcob(III)alamin + 2 triphosphate + oxidized [electron-transfer flavoprotein] + 3 H(+) [RHEA:28671]
Step 5 of 7: adenosylcobinamide-phosphate guanylyltransferase (EC 2.7.7.62); adenosylcobinamide kinase (EC 2.7.1.156). Genes: ALO75_03708 (A0A0P9M0C3)
  adenosylcob(III)inamide phosphate + GTP + H(+) = adenosylcob(III)inamide-GDP + diphosphate [RHEA:22712]
  adenosylcob(III)inamide + GTP = adenosylcob(III)inamide phosphate + GDP + H(+) [RHEA:15765]
  adenosylcob(III)inamide + ATP = adenosylcob(III)inamide phosphate + ADP + H(+) [RHEA:15769]
Step 7 of 7: adenosylcobinamide-GDP ribazoletransferase (EC 2.7.8.26). Genes: cobS (ALO75_03705, A0A0P9MKH5)
  alpha-ribazole + adenosylcob(III)inamide-GDP = adenosylcob(III)alamin + GMP + H(+) [RHEA:16049]
  alpha-ribazole 5'-phosphate + adenosylcob(III)inamide-GDP = adenosylcob(III)alamin 5'-phosphate + GMP + H(+) [RHEA:23560]

Not placed at a step:
Member: threonine-phosphate decarboxylase (EC 4.1.1.81). Genes: ALO75_05055 (A0A0P9TG78)
  O-phospho-L-threonine + H(+) = (R)-1-aminopropan-2-yl phosphate + CO2 [RHEA:11492]
Other members. Genes: cobD (ALO75_03175, A0A0P9P1S9), ALO75_04278 (A0A0P9P625), ALO75_00057 (A0A0P9PAZ6), ALO75_04505 (A0A0P9PHD4), ALO75_00055 (A0A0P9Q2H9), cobQ (ALO75_03709, A0A0P9RJK0), ALO75_00728 (A0A0P9TH89)
